A KEGG organism pathway
Organism: Leuconostoc garlicum (Prokaryotes > Bacteria > Bacilli > Leuconostoc)
Derived from the reference map by orthology, which does not show that the pathway is active here.

[Genes]
- A9176_05170: uracil-DNA glycosylase [K03648; EC 3.2.2.27]
- A9176_01715: A/G-specific adenine glycosylase [K03575; EC 3.2.2.31]
- A9176_00990: DNA-formamidopyrimidine glycosylase [K10563; EC 3.2.2.23, 4.2.99.18]
- A9176_03575: 3-methyladenine DNA glycosylase [K01246; EC 3.2.2.20]
- A9176_04910: exodeoxyribonuclease III [K01142; EC 3.1.11.2]
- A9176_08015: DNA polymerase I [K02335; EC 2.7.7.7]
- A9176_08290: single-stranded-DNA-specific exonuclease RecJ [K07462; EC 3.1.-.-]
- ligA (A9176_04755): DNA ligase (NAD(+)) LigA [K01972; EC 6.5.1.2]

Name of this pathway: Base excision repair - Leuconostoc garlicum
KEGG pathway lgc03410
Class: Genetic Information Processing > Replication and repair
